A KEGG organism pathway
Organism: Janthinobacterium svalbardensis (Prokaryotes > Bacteria > Betaproteobacteria > Janthinobacterium)
The steps and any description are KEGG's general ones. This genome's genes are matched to them by orthology.

[Reaction sequence 1]
(1) Carbamoyl phosphate + L-Ornithine => L-Citrulline. Carbamoyl phosphate + L-Ornithine <=> Orthophosphate + L-Citrulline (R01398, EC 2.1.3.3). Catalysed by ornithine carbamoyltransferase: argF (CNX70_08995).
(2) L-Citrulline + L-Aspartate => N-(L-Arginino)succinate. ATP + L-Citrulline + L-Aspartate <=> AMP + Diphosphate + N-(L-Arginino)succinate (R01954, EC 6.3.4.5). Catalysed by argininosuccinate synthase: CNX70_08990.
(3) N-(L-Arginino)succinate => L-Arginine + Fumarate. N-(L-Arginino)succinate <=> Fumarate + L-Arginine (R01086, EC 4.3.2.1). Catalysed by argininosuccinate lyase: argH (CNX70_25870).

[Reaction sequence 2 (genes listed for only part of it)]
(1) Ammonia => L-Glutamine. ATP + L-Glutamate + Ammonia <=> ADP + Orthophosphate + L-Glutamine (R00253, EC 6.3.1.2). Catalysed by glutamine synthetase: CNX70_26680.
(2) L-Glutamine => Carbamoyl phosphate. 2 ATP + L-Glutamine + HCO3- + H2O <=> 2 ADP + Orthophosphate + L-Glutamate + Carbamoyl phosphate (R00575, EC 6.3.5.5). Catalysed by carbamoyl-phosphate synthase large subunit: carB (CNX70_12445); carbamoyl-phosphate synthase small subunit: CNX70_12440.
(3) Carbamoyl phosphate => L-Citrulline. Reaction R01398 (argF), as in step 1 of reaction sequence 1.
(4) L-Citrulline => N-(L-Arginino)succinate. Reaction R01954 (CNX70_08990), as in step 2 of reaction sequence 1.
(5) N-(L-Arginino)succinate => L-Arginine. Reaction R01086 (argH), as in step 3 of reaction sequence 1.
(6) L-Arginine => CO2 + Ammonia. Reaction R13308. No gene is listed for this step.

[Reaction sequence 3 (genes listed for only part of it)]
(1) L-Glutamate => N-Acetyl-L-glutamate. Acetyl-CoA + L-Glutamate <=> CoA + N-Acetyl-L-glutamate (R00259, EC 2.3.1.1). Catalysed by glutamate N-acetyltransferase / amino-acid N-acetyltransferase: CNX70_05755; amino-acid N-acetyltransferase: CNX70_22930.
(2) N-Acetyl-L-glutamate => N-Acetyl-L-glutamate 5-phosphate. ATP + N-Acetyl-L-glutamate <=> ADP + N-Acetyl-L-glutamate 5-phosphate (R02649, EC 2.7.2.8). Catalysed by acetylglutamate kinase: argB (CNX70_01875).
(3) N-Acetyl-L-glutamate 5-phosphate => N-Acetyl-L-glutamate 5-semialdehyde. N-Acetyl-L-glutamate 5-semialdehyde + Orthophosphate + NADP+ <=> N-Acetyl-L-glutamate 5-phosphate + NADPH + H+ (R03443, EC 1.2.1.38). Catalysed by N-acetyl-gamma-glutamyl-phosphate reductase: CNX70_05005.
(4) N-Acetyl-L-glutamate 5-semialdehyde => N-Acetylornithine. Reaction R02283. No gene is listed for this step.
(5) N-Acetylornithine <=> L-Ornithine. N-Acetylornithine + L-Glutamate <=> L-Ornithine + N-Acetyl-L-glutamate (R02282, EC 2.3.1.35). Catalysed by glutamate N-acetyltransferase / amino-acid N-acetyltransferase: CNX70_05755.

[Further reactions]
L-Glutamate <=> Ammonia. L-Glutamate + NAD+ + H2O <=> 2-Oxoglutarate + Ammonia + NADH + H+ (R00243, EC 1.4.1.2, 1.4.1.3). Catalysed by glutamate dehydrogenase (NAD(P)+): CNX70_26860; glutamate dehydrogenase: CNX70_27475.
L-Glutamate <=> Ammonia. L-Glutamate + NADP+ + H2O <=> 2-Oxoglutarate + Ammonia + NADPH + H+ (R00248, EC 1.4.1.3, 1.4.1.4). Catalysed by glutamate dehydrogenase (NAD(P)+): CNX70_26860; glutamate dehydrogenase (NADP+): CNX70_04320.
L-Glutamine => Ammonia. L-Glutamine + H2O <=> L-Glutamate + Ammonia (R00256, EC 6.3.5.5). Catalysed by carbamoyl-phosphate synthase large subunit: carB; carbamoyl-phosphate synthase small subunit: CNX70_12440.
Urea => Ammonia + HCO3-. Urea + 2 H2O <=> HCO3- + 2 Ammonia (R13420, EC 3.5.1.5). Catalysed by urease subunit alpha: ureC (CNX70_19110); urease subunit beta: CNX70_19115; urease subunit gamma: CNX70_19120.
2-Oxoglutarate => L-Glutamate. L-Alanine + 2-Oxoglutarate <=> Pyruvate + L-Glutamate (R00258, EC 2.6.1.2). Catalysed by alanine-synthesizing transaminase: CNX70_22160.

The pathway described above: Arginine biosynthesis - Janthinobacterium svalbardensis
KEGG pathway jsv00220
Class: Metabolism > Amino acid metabolism

[Modules complete in this genome]
Arginine biosynthesis, ornithine => arginine (M00844)
